AMP biosynthesis via de novo pathway in Candidatus Chryseopegocella kryptomonas

Class: Purine metabolism. Proteins placed by automatic annotation (unreviewed entries).

Sub-pathway: AMP from IMP
Step 1 of 2: adenylosuccinate synthase (EC 6.3.4.4). Genes: purA (JGI23_00252, A0A0P1MP23)
  IMP + L-aspartate + GTP = N(6)-(1,2-dicarboxyethyl)-AMP + GDP + phosphate + 2 H(+) [RHEA:15753]
Step 2 of 2: adenylosuccinate lyase (EC 4.3.2.2). Genes: JGI23_01939 (A0A0P1NZM8)
  (2S)-2-[5-amino-1-(5-phospho-beta-D-ribosyl)imidazole-4-carboxamido]succinate = 5-amino-1-(5-phospho-beta-D-ribosyl)imidazole-4-carboxamide + fumarate [RHEA:23920]
  N(6)-(1,2-dicarboxyethyl)-AMP = fumarate + AMP [RHEA:16853]
